# Two-component system - Sulfitobacter donghicola
KEGG pathway sdo02020
Organism: Sulfitobacter donghicola (Prokaryotes > Bacteria > Alphaproteobacteria > Sulfitobacter)
Genes are placed on KEGG's reference pathway by orthology. The organism may not use every step.
Class: Environmental Information Processing > Signal transduction

Two-component signal transduction systems enable bacteria to sense, respond, and adapt to changes in their environment or in their intracellular state. Each two-component system consists of a sensor protein-histidine kinase (HK) and a response regulator (RR). In the prototypical two-component pathway, the sensor HK phosphorylates its own conserved His residue in response to a signal(s) in the environment. Subsequently, the phosphoryl group of HK is transferred onto a specific Asp residue on the RR. The activated RR can then effect changes in cellular physiology, often by regulating gene expression. Two-component pathways thus often enable cells to sense and respond to stimuli by inducing changes in transcription.

## Interactions and regulation (reference wiring, genes placed by orthology)
- Key: -> activation, -| inhibition, => induced expression, =| repressed expression, --- binding, -+- dissociation, ..> indirect effect, -/- lost interaction, ... state change.
- Orthophosphate is linked to SD1155_10475 [phoR] (relation type not given)
- SD1155_10475 [phoR] -> SD1155_10480 [phoB1] (phosphorylation)
- SD1155_10480 [phoB1] => SD1155_03005 [ALP]
- SD1155_08760 [desK] -> SD1155_08765 [desR] (phosphorylation)
- SD1155_11445 [vraS] -> SD1155_11440 [vraR] (phosphorylation)
- Oxygen is linked to SD1155_09540 [resE] (relation type not given)
- SD1155_09540 [resE] -> SD1155_09545 [resD] (phosphorylation)
- SD1155_09545 [resD] => SD1155_07855 [COX15]
- walK -> SD1155_04145 [vicR] (phosphorylation)
- Oxygen is linked to SD1155_01745 [nreB] (relation type not given)
- SD1155_01745 [nreB] -> SD1155_01740 [nreC] (phosphorylation)
- SD1155_01740 [nreC] => SD1155_01735 [narT]; SD1155_01750 [nreA]; SD1155_01745 [nreB]; SD1155_01740 [nreC]; SD1155_01770 [narG]; narH; narJ; narI
- Bacitracin is linked to the complex of SD1155_02985 [braE] + SD1155_02990 [braD] (relation type not given)
- Colistin sulfate/Polymyxin B is linked to the complex of SD1155_06070 [vraF] + SD1155_06075 [vraG] (relation type not given)
- SD1155_09230 [arlS] -> SD1155_09235 [arlR] (phosphorylation)
- SD1155_11865 [agrD] is linked to SD1155_11870 [agrC] via AIP-1/AIP-2/AIP-3
- SD1155_11870 [agrC] -> SD1155_11875 [agrA] (phosphorylation)
- SD1155_02985 [braE] -> nsaS
- nsaS -> SD1155_03000 [braR] (phosphorylation)
- SD1155_03000 [braR] => SD1155_02990 [braD]; SD1155_02985 [braE]; SD1155_04435 [bceA]; SD1155_04430 [bceB]
- SD1155_06075 [vraG] -> SD1155_06065 [graS]
- SD1155_06065 [graS] -> SD1155_06060 [graR] (phosphorylation)
- SD1155_06060 [graR] => SD1155_08955 [mprF]; SD1155_06070 [vraF]; SD1155_06075 [vraG]; dltA; dltB; SD1155_07020 [dltC]; dltD

## Genes
- SD1155_10475: two-component sensor histidine kinase [K07636; EC 2.7.13.3]
- SD1155_10480: DNA-binding response regulator [K07658]
- SD1155_03005: alkaline phosphatase [K01077; EC 3.1.3.1]
- SD1155_09095: thioredoxine reductase [K02040]
- SD1155_10665: PDZ domain-containing protein [K04771; EC 3.4.21.107]
- SD1155_07430: PDZ domain-containing protein [K04771; EC 3.4.21.107]
- SD1155_09540: HAMP domain-containing protein [K07651; EC 2.7.13.3]
- SD1155_09545: DNA-binding response regulator [K07775]
- SD1155_07855: heme A synthase [K02259; EC 1.17.99.9]
- walK (SD1155_04140): cell wall metabolism sensor histidine kinase WalK [K07652; EC 2.7.13.3]
- SD1155_04145: DNA-binding response regulator [K07668]
- SD1155_04240: chromosomal replication initiator protein DnaA [K02313]
- SD1155_04435: ABC transporter ATP-binding protein [K11631]
- SD1155_04430: ABC transporter permease [K11632]
- SD1155_02985: ABC transporter permease [K19084]
- SD1155_02990: ABC transporter ATP-binding protein [K19083]
- nsaS (SD1155_02995): sensor histidine kinase [K19081; EC 2.7.13.3]
- SD1155_03000: DNA-binding response regulator [K19082]
- SD1155_06075: ABC transporter permease [K19080]
- SD1155_06070: bacitracin ABC transporter ATP-binding protein [K19079]
- SD1155_06065: sensor histidine kinase [K19077; EC 2.7.13.3]
- SD1155_06060: DNA-binding response regulator [K19078]
- dltA (SD1155_07010): D-alanine--poly(phosphoribitol) ligase subunit 1 [K03367; EC 6.1.1.13]
- dltB (SD1155_07015): D-alanyl-lipoteichoic acid biosynthesis protein DltB [K03739]
- SD1155_07020: D-alanine--poly(phosphoribitol) ligase subunit 2 [K14188; EC 6.1.1.13]
- dltD (SD1155_07025): D-alanyl-lipoteichoic acid biosynthesis protein DltD [K03740]
- SD1155_08955: phosphatidylglycerol lysyltransferase [K14205; EC 2.3.2.3]
- SD1155_03500: D-alanyl-D-alanine carboxypeptidase [K07260; EC 3.4.17.14]
- SD1155_09230: HAMP domain-containing protein [K18940; EC 2.7.13.3]
- SD1155_09235: DNA-binding response regulator [K18941]
- SD1155_07130: kinase [K06347]
- SD1155_10520: NAD-dependent malic enzyme [K00027; EC 1.1.1.38]
- SD1155_01970: antiholin LrgA [K05338]
- SD1155_01975: antiholin LrgB [K05339]
- SD1155_11860: histidine kinase [K07813]
- SD1155_11865: cyclic lactone autoinducer peptide [K07800]
- SD1155_11870: GHKL domain-containing protein [K07706; EC 2.7.13.3]
- SD1155_11875: DNA-binding response regulator [K07707]
- SD1155_01770: nitrate reductase subunit alpha [K00370; EC 1.7.5.1, 1.7.99.-]
- narH (SD1155_01765): nitrate reductase subunit beta [K00371; EC 1.7.5.1, 1.7.99.-]
- narI (SD1155_01755): respiratory nitrate reductase subunit gamma [K00374; EC 1.7.5.1, 1.7.99.-]
- narJ (SD1155_01760): nitrate reductase molybdenum cofactor assembly chaperone [K00373]
- SD1155_08760: sensor histidine kinase [K07778; EC 2.7.13.3]
- SD1155_08765: DNA-binding response regulator [K07693]
- SD1155_11445: two-component sensor histidine kinase [K07681; EC 2.7.13.3]
- SD1155_11440: DNA-binding response regulator [K07694]
- SD1155_11450: transporter [K11622]
- SD1155_01745: sensor histidine kinase [K07683; EC 2.7.13.3]
- SD1155_01740: DNA-binding response regulator [K07696]
- SD1155_01750: GAF domain-containing protein [K10851]
- SD1155_01735: NarK/NasA family nitrate transporter [K10850]
- glnA (SD1155_08710): type I glutamate--ammonia ligase [K01915; EC 6.3.1.2]
- SD1155_04510: acetyl-CoA C-acetyltransferase [K00626; EC 2.3.1.9]
- SD1155_07710: cytochrome ubiquinol oxidase subunit I [K00425; EC 7.1.1.7]
- SD1155_07715: cytochrome D ubiquinol oxidase subunit II [K00426; EC 7.1.1.7]
- SD1155_11425: protein-tyrosine-phosphatase [K25307; EC 3.1.3.48]
- SD1155_00260: UDP-N-acetylglucosamine 2-epimerase (non-hydrolyzing) [K01791; EC 5.1.3.14]
